A KEGG organism pathway
Organism: Dyella caseinilytica (Prokaryotes > Bacteria > other Gammaproteobacteria > Dyella)
The steps and any description are KEGG's general ones. This genome's genes are matched to them by orthology.

Reaction sequence 1:
Step 1: D-Fructose 6-phosphate <=> D-Mannose 6-phosphate. D-Mannose 6-phosphate <=> D-Fructose 6-phosphate (R00772, EC 5.3.1.8). Catalysed by mannose-1-phosphate guanylyltransferase / mannose-6-phosphate isomerase: ISN74_16855.
Step 2: D-Mannose 6-phosphate <=> D-Mannose 1-phosphate (R01818, EC 5.4.2.8). Catalysed by phosphomannomutase / phosphoglucomutase: ISN74_00535, ISN74_16795.
Step 3: D-Mannose 1-phosphate => GDP-mannose. GTP + D-Mannose 1-phosphate <=> Diphosphate + GDP-mannose (R00885, EC 2.7.7.13). Catalysed by mannose-1-phosphate guanylyltransferase / mannose-6-phosphate isomerase: ISN74_16855.

Reaction sequence 2:
Step 1: GDP-mannose => GDP-4-dehydro-6-deoxy-D-mannose. GDP-mannose <=> GDP-4-dehydro-6-deoxy-D-mannose + H2O (R00888, EC 4.2.1.47). Catalysed by GDPmannose 4,6-dehydratase: gmd (ISN74_16805).
Step 2: GDP-4-dehydro-6-deoxy-D-mannose => GDP-6-deoxy-D-talose. GDP-6-deoxy-D-talose + NAD+ <=> GDP-4-dehydro-6-deoxy-D-mannose + NADH + H+ (R03396, EC 1.1.1.135). Catalysed by GDP-6-deoxy-D-talose 4-dehydrogenase: ISN74_16800. Alternatively: GDP-6-deoxy-D-talose + NADP+ <=> GDP-4-dehydro-6-deoxy-D-mannose + NADPH + H+ (R03398, EC 1.1.1.135). Catalysed by GDP-6-deoxy-D-talose 4-dehydrogenase: ISN74_16800.

Further reactions:
D-Fructose => D-Fructose 6-phosphate. ATP + D-Fructose <=> ADP + D-Fructose 6-phosphate (R00760, EC 2.7.1.4). Catalysed by fructokinase: ISN74_02725.
D-Fructose 6-phosphate => D-Fructose 1,6-bisphosphate. ATP + D-Fructose 6-phosphate <=> ADP + D-Fructose 1,6-bisphosphate (R00756, EC 2.7.1.11). Catalysed by ATP-dependent phosphofructokinase / diphosphate-dependent phosphofructokinase: ISN74_02085.
D-Fructose 1,6-bisphosphate => D-Fructose 6-phosphate. D-Fructose 1,6-bisphosphate + H2O <=> D-Fructose 6-phosphate + Orthophosphate (R00762, EC 3.1.3.11). Catalysed by fructose-1,6-bisphosphatase I: ISN74_20400.
D-Fructose 6-phosphate <=> D-Fructose 1,6-bisphosphate. Diphosphate + D-Fructose 6-phosphate <=> Orthophosphate + D-Fructose 1,6-bisphosphate (R00764, EC 2.7.1.90). Catalysed by ATP-dependent phosphofructokinase / diphosphate-dependent phosphofructokinase: ISN74_02085.
D-Fructose 1,6-bisphosphate <=> D-Glyceraldehyde 3-phosphate. D-Fructose 1,6-bisphosphate <=> Glycerone phosphate + D-Glyceraldehyde 3-phosphate (R01068, EC 4.1.2.13). Catalysed by fructose-bisphosphate aldolase, class I: ISN74_16020; fructose-bisphosphate aldolase, class I: ISN74_05895.
D-Glyceraldehyde 3-phosphate <=> Glycerone phosphate (R01015, EC 5.3.1.1). Catalysed by triosephosphate isomerase (TIM): ISN74_08230.
D-Fructose 1-phosphate <=> Glycerone phosphate + D-Glyceraldehyde (R02568, EC 4.1.2.13). Catalysed by fructose-bisphosphate aldolase, class I: ISN74_16020; fructose-bisphosphate aldolase, class I: ISN74_05895.
D-Fructose 1-phosphate => D-Fructose 1,6-bisphosphate. ATP + D-Fructose 1-phosphate <=> ADP + D-Fructose 1,6-bisphosphate (R13203, EC 2.7.1.56). Catalysed by 1-phosphofructokinase: ISN74_05910.
D-Mannose => D-Mannose 6-phosphate. Protein N(pi)-phospho-L-histidine + D-Mannose <=> Protein histidine + D-Mannose 6-phosphate (R02630, EC 2.7.1.191). Catalysed by mannose PTS system EIIA component: ISN74_14955.
(Alginate)n <=> Oligouronide with 4-deoxy-alpha-L-erythro-hex-4-enopyranuronosyl group (R03706, EC 4.2.2.3). Catalysed by poly(beta-D-mannuronate) lyase: ISN74_13760.
2,4-Diketo-3-deoxy-L-fuconate => (S)-Lactate. 2,4-Diketo-3-deoxy-L-fuconate + H2O <=> (S)-Lactate + Pyruvate (R10691, EC 3.7.1.26). Catalysed by 2,4-didehydro-3-deoxy-L-rhamnonate hydrolase: ISN74_10365.
alpha-D-Glucose <=> D-Fructose (R00878, EC 5.3.1.5). Catalysed by xylose isomerase: xylA (ISN74_10235).
L-Fuculose 1-phosphate => (S)-Lactaldehyde + Glycerone phosphate. L-Fuculose 1-phosphate <=> Glycerone phosphate + (S)-Lactaldehyde (R02262, EC 4.1.2.17). Catalysed by L-fuculose-phosphate aldolase: ISN74_01815.
L-Fucose => L-Fucono-1,5-lactone. L-Fucose + NAD+ <=> L-Fucono-1,5-lactone + NADH + H+ (R08926, EC 1.1.1.122). Catalysed by D-threo-aldose 1-dehydrogenase: ISN74_10350.
L-Fucono-1,5-lactone => L-Fuconate. L-Fucono-1,5-lactone + H2O <=> L-Fuconate (R10689, EC 3.1.1.120). Catalysed by L-fucono-1,5-lactonase: ISN74_10355.
L-Fuconate => 2-Dehydro-3-deoxy-L-fuconate. L-Fuconate <=> 2-Dehydro-3-deoxy-L-fuconate + H2O (R03688, EC 4.2.1.68). Catalysed by L-fuconate dehydratase: ISN74_10370.
2-Dehydro-3-deoxy-L-fuconate => 2,4-Diketo-3-deoxy-L-fuconate. 2-Dehydro-3-deoxy-L-fuconate + NAD+ <=> 2,4-Diketo-3-deoxy-L-fuconate + NADH + H+ (R10690, EC 1.1.1.434). Catalysed by 2-dehydro-3-deoxy-L-fuconate 4-dehydrogenase: ISN74_10360.

Other genes on the map:
ISN74_02720: AGE family epimerase/isomerase [K29027; EC 5.3.1.7]
ISN74_10380: L-rhamnose mutarotase [K29028; EC 5.1.3.29]

The pathway described above: Fructose and mannose metabolism - Dyella caseinilytica
KEGG pathway dcs00051
Class: Metabolism > Carbohydrate metabolism

Modules complete in this genome:
GDP-Man biosynthesis, Fru-6P => GDP-Man (M01000)
GDP-6-deoxy-Tal biosynthesis, GDP-Man => GDP-6-deoxy-Tal (M01019)
